Organism: Xenopus tropicalis

Ligands in cell-cell communication lists:
efna4: listed by ConnectomeDB2025; inferred from the human pair; PMID 22568954
efnb1: listed by ConnectomeDB2025; inferred from the human pair; PMID 11713248, 22568954
efnb2: listed by ConnectomeDB2025; inferred from the human pair; PMID 10648835, 22568954
efnb3: listed by ConnectomeDB2025; inferred from the human pair; PMID 22568954

Receptor: efhc1